RNA degradation - Rhizoctonia solani
KEGG pathway rsx03018
Organism: Rhizoctonia solani (Eukaryotes > Fungi > Basidiomycetes > Agaricomycetes)
Projected from a reference pathway through KEGG orthologs, so not all of it need apply to this organism.
Only part of this genome's gene assignments is listed here.
Class: Genetic Information Processing > Folding, sorting and degradation

The correct processing, quality control and turnover of cellular RNA molecules are critical to many aspects in the expression of genetic information. In eukaryotes, two major pathways of mRNA decay exist and both pathways are initiated by poly(A) shortening of the mRNA. In the 5' to 3' pathway, this is followed by decapping which then permits the 5' to 3' exonucleolytic degradation of transcripts. In the 3' to 5' pathway, the exosome, a large multisubunit complex, plays a key role. The exosome exists in archaeal cells, too. In bacteria, endoribonuclease E, a key enzyme involved in RNA decay and processing, organizes a protein complex called degradosome. RNase E or R interacts with the phosphate-dependent exoribonuclease polynucleotide phosphorylase, DEAD-box helicases, and additional factors in the RNA-degrading complex.

Genes
RhiXN_02939: 6-phosphofructokinase [K00850; EC 2.7.1.11]
RhiXN_09754: enolase C-terminal domain-like protein [K01689; EC 4.2.1.11]
RhiXN_07904: TCP-1/cpn60 chaperonin family (T-complex protein 1) [K04077; EC 5.6.1.7]
RhiXN_11331: Exosome component EXOSC1/CSL4 [K07573]
RhiXN_02094: PAB-dependent poly(A)-specific ribonuclease subunit PAN2 [K12571; EC 3.1.13.4]
RhiXN_02116: CCR4-Not complex component, Not1 [K12581]
RhiXN_08517: scavenger mRNA-decapping enzyme DcpS [K12584; EC 3.6.1.59]
RhiXN_05893: ATP-dependent RNA helicase DOB1 [K12598; EC 5.6.2.6]
RhiXN_11484: antiviral helicase SKI2 [K12599; EC 5.6.2.6]
RhiXN_04182: uncharacterized protein [K12602]
RhiXN_06180: CCR4-Not complex component, Not1 [K12603; EC 3.1.13.4]
RhiXN_00526: ABC transporter [K12608]
RhiXN_00536: DEAD/DEAH box helicase [K12614; EC 5.6.2.7]
RhiXN_03999: 5'-3' exoribonuclease [K12619; EC 3.1.13.-]
RhiXN_05023: U6 snRNA-associated-like-Sm protein LSm7 [K12626]
